EMBL GEMs Anaerotruncus rubiinfantis MT15: genome-scale metabolic model of Anaerotruncus rubiinfantis MT15
Built automatically with CarveMe from the RefSeq genome (Machado et al. 2018, PMID 30192979).

The model has 1281 reactions, 958 metabolites and 642 genes. Metabolites by compartment: cytosol 711, extracellular space 125, periplasm 122.
The model file names no subsystems; reactions are grouped by the subsystem or pathway that their identifiers have in BiGG, VMH, KEGG or MetaCyc, so a group may be only a fragment of its pathway.

Subsystems (reactions, genes):
- Exchange and demand reactions: 128, 0
- Cell Envelope Biosynthesis: 114, 38
- Cofactor and Prosthetic Group Biosynthesis: 99, 65
- Glycerophospholipid metabolism: 97, 14
- Alternate Carbon Metabolism: 94, 94
- Nucleotide Salvage Pathway: 84, 47
- Transport, Inner Membrane: 78, 46
- Transport: 66, 65
- Transport, Outer Membrane Porin: 37, 1
- Membrane Lipid Metabolism: 34, 17
- Arginine and proline metabolism: 29, 26
- Transport, extracellular: 28, 13
- Purine and Pyrimidine Biosynthesis: 24, 22
- Inorganic Ion Transport and Metabolism: 21, 11
- Glycolysis / Gluconeogenesis: 20, 31
- Tyrosine, Tryptophan, and Phenylalanine Metabolism: 17, 26
- Reactions with no subsystem: 14, 14
- Valine, leucine, and isoleucine metabolism: 13, 10
- Methionine Metabolism: 13, 7
- Threonine and Lysine Metabolism: 13, 18
- Amino Acid Metabolism: 11, 9
- Murein Biosynthesis: 11, 4
- Pyruvate metabolism: 10, 13
- Murein Recycling: 10, 4
- Histidine metabolism: 10, 12
- Pentose phosphate pathway: 9, 15
- Folate Metabolism: 8, 5
- Energy Metabolism: 8, 13
- Citric Acid Cycle: 7, 8
- Alanine and Aspartate Metabolism: 7, 8
- Vitamins and Cofactor Biosynthesis: 7, 6
- Glycine and Serine Metabolism: 7, 13
- Amino acids and related molecules: 6, 6
- Cysteine Metabolism: 6, 5
- Methylglyoxal Metabolism: 6, 8
- Aromatic Compounds Degradation, B Ketoadipate pathway: 5, 2
- Nitrogen metabolism: 5, 4
- Glutamate metabolism: 5, 10
- Nucleotide Metabolism: 4, 4
- Sulfur metabolism: 4, 0
- Carbohydrates and related molecules: 4, 3
- Valine, leucine and isoleucine degradation: 4, 2
- Tyrosine metabolism: 3, 1
- Lysine biosynthesis: 3, 2
- Nucleotides: 3, 1
- Transport, Outer Membrane: 3, 1
- 4 hydroxyphenylacetate catabolism: 3, 1
- Pyrimidine metabolism: 3, 3
- Pyrimidine catabolism: 3, 2
- Fatty acid activation: 3, 1
- Fructose and mannose metabolism: 3, 6
- Galactose metabolism: 3, 2
- Glycine, serine, alanine, and threonine metabolism: 3, 2
- Central Metabolism: 3, 3
- Anaplerotic Reactions: 3, 2
- NAD Metabolism: 3, 2
- 1 2 Propanediol Catabolism: 2, 1
- Aromatic Acid Breakdown: 2, 1
- Propanoate metabolism: 2, 3
- Nucleotides and nucleic acids: 2, 1
- Glycerolipid metabolism: 2, 3
- Tryptophan metabolism: 2, 5
- Purine metabolism: 2, 2
- Butanoate metabolism: 2, 2
- Oxidative Phosphorylation: 2, 2
- Membrane bioenergetics: 2, 1
- Fatty Acid Metabolism: 2, 0
- Polyprenyl Metabolism: 2, 1
- Mannitol Metabolism: 2, 1
- Biomass and maintenance functions: 2, 3
- Respiration: 2, 1
- Benzoate degradation: 1, 1
- Lipids: 1, 0
- Pyruvate Met: 1, 1
- beta-Alanine metabolism: 1, 0
- Alternate Carbon and Nitrogen source, Amines and Polyamines Metabolism: 1, 0
- Other Amino Acid Metabolism: 1, 1
- Fatty Acid Degradation: 1, 1
- Putative Transporters: 1, 0
- Glyoxylate Metabolism: 1, 1
- Glyoxylate and dicarboxylate metabolism: 1, 2
- Calvin cycle/Pentose phosphate pathway: 1, 1
- Glutathione metabolism: 1, 1
- Citrate cycle (TCA cycle): 1, 1
- Starch and sucrose metabolism: 1, 2
- Photosynthesis: 1, 1
- Inositol Metabolism: 1, 1
- Nicotinate and nicotinamide metabolism: 1, 1
- Photorespiration/Glyoxylate Degredation: 1, 2
- Folate biosynthesis: 1, 0
- TCA cycle: 1, 3
- Pyridoxine Metabolism: 1, 0
- Raffinose Metabolism: 1, 1
- Alternate Carbon source: 1, 1
- Secondary transporters: 1, 1
- Cofactor Metabolism: 1, 0
- Glycogen and sucrose metabolism: 1, 0
- Oxidoreduction of electron transfer metabolites: 1, 0
- SUCC transport: 1, 1
- SUC transport: 1, 0
- Phosphate and sulfur: 1, 0
- ATP-driven transport: 1, 5
- Thiamine metabolism: 1, 0

Biomass reaction Biomass reaction: 0.000215957 10-Formyltetrahydrofolate + 0.497466 L-Alanine + 0.000215957 S-Adenosyl-L-methionine + 0.286451 L-Arginine + 0.233442 L-Asparagine + 0.233442 L-Aspartate + 52.4155 ATP + 0.00504062 Calcium + 0.00504062 Chloride + 0.000557809 Coenzyme A + 9.68419e-05 Co2+ + 0.129292 CTP + 0.000686609 Cu2+ + 0.0886878 L-Cysteine + 0.0253397 DATP + 0.0261638 DCTP + 0.0261638 DGTP + 0.0253397 DTTP + 0.000215957 Flavin adenine dinucleotide oxidized + 0.00650293 Fe2+ + 0.00756142 Fe3+ + 0.254849 L-Glutamine + 0.254849 L-Glutamate + 0.59329 Glycine + 0.208303 GTP + 47.0666 H2O + 0.0917461 L-Histidine + 0.281354 L-Isoleucine + 0.189029 Potassium + 0.436303 L-Leucine + 0.332324 L-Lysine + 0.148832 L-Methionine + 0.00840103 Magnesium + 0.000215957 5,10-Methylenetetrahydrofolate + 0.000669178 Mn2+ + 9.68419e-05 Menaquinol 8 + 0.00177318 Nicotinamide adenine dinucleotide + 0.000432883 Nicotinamide adenine dinucleotide phosphate + 0.179414 L-Phenylalanine + 0.214074 L-Proline + 0.000215957 Pyridoxal 5'-phosphate + 0.000215957 Riboflavin + 0.208977 L-Serine + 0.004201 Sulfate + 0.000215957 5,6,7,8-Tetrahydrofolate + 0.000215957 Thiamine diphosphate + 0.245675 L-Threonine + 0.0550478 L-Tryptophan + 0.133541 L-Tyrosine + 0.0968419 Undecaprenyl-diphospho-N-acetylmuramoyl-(N-acetylglucosamine)-L-ala-D-glu-meso-2,6-diaminopimeloyl-D-ala-D-ala + 0.139553 UTP + 0.409798 L-Valine + 0.000330231 Zinc => 52.2462 ADP + 52.2462 H+ + 52.242 Phosphate + 0.749462 Diphosphate